ABC transporters - Mycobacterium paraterrae
KEGG pathway mpaa02010
Organism: Mycobacterium paraterrae (Prokaryotes > Bacteria > Actinomycetota > Mycobacterium)
Genes are placed on KEGG's reference pathway by orthology. The organism may not use every step.
Class: Environmental Information Processing > Membrane transport

Interactions and regulation (reference wiring, genes placed by orthology)
- Key: -> activation, -| inhibition, => induced expression, =| repressed expression, --- binding, -+- dissociation, ..> indirect effect, -/- lost interaction, ... state change.
- Sulfate/Thiosulfate is linked to the complex of MKK62_08795 [cysA] + cysW (relation type not given)
- Orthophosphate is linked to the complex of pstB + pstA + pstC + pstS (relation type not given)
- Lipopolysaccharide is linked to the complex of MKK62_00545 [wzt] + MKK62_00535 [wzm] (relation type not given)
- Alkanesulfonate is linked to the complex of MKK62_04125 [ssuB]/MKK62_08875 [ssuB] + MKK62_04130 [ssuC]/MKK62_08880 [ssuC] + MKK62_04120 [ssuA]/MKK62_08870 [ssuA] (relation type not given)
- Molybdate is linked to modA (relation type not given)
- Maltose/Maltodextrin is linked to ugpC (relation type not given)
- Betaine/Choline/L-Proline is linked to the complex of MKK62_00825 [opuA] + MKK62_00830 [opuBD]/MKK62_00835 [opuBD] + MKK62_00820 [opuC] (relation type not given)
- Galactose oligosaccharide/Cyclomaltodextrin/Maltodextrin is linked to ugpC (relation type not given)
- L-Valine/L-Leucine/L-Isoleucine is linked to MKK62_25505 [livK] (relation type not given)
- Melibiose/Raffinose/Isomaltotriose is linked to ugpC (relation type not given)
- Mannitol/D-Sorbitol is linked to ugpC (relation type not given)
- Sucrose/Maltose/alpha,alpha-Trehalose is linked to ugpC (relation type not given)
- Oligopeptide is linked to the complex of MKK62_01905 [oppF] + MKK62_01900 [oppC] + MKK62_01895 [oppB] + MKK62_01890 [oppA] (relation type not given)
- alpha,alpha-Trehalose/Maltose is linked to the complex of MKK62_06480 [thuG] + MKK62_06475 [thuF] + MKK62_06470 [thuE] (relation type not given)
- Glutathione is linked to the complex of MKK62_07115 [gsiA] + MKK62_07120 [gsiD] + MKK62_07125 [gsiC] + MKK62_07110 [gsiB] (relation type not given)
- Cellobiose is linked to ugpC (relation type not given)
- alpha-1,5-L-Arabinobiose/alpha-1,5-L-Arabinotriose/alpha-1,5-L-Arabinotetraose is linked to ugpC (relation type not given)
- Chitobiose is linked to ugpC (relation type not given)
- Phospholipid is linked to the complex of MKK62_20270 [mlaF] + MKK62_01370 [mlaE] group (MKK62_01370 [mlaE], MKK62_01375 [mlaE], MKK62_02745 [mlaE], MKK62_02750 [mlaE], MKK62_03930 [mlaE], MKK62_03935 [mlaE], MKK62_09150 [mlaE], MKK62_09155 [mlaE], MKK62_23610 [mlaE], MKK62_23615 [mlaE]) + MKK62_01380 [mlaD] group (MKK62_01380 [mlaD], MKK62_01385 [mlaD], MKK62_01390 [mlaD], MKK62_01395 [mlaD], MKK62_01400 [mlaD], MKK62_01405 [mlaD], MKK62_02755 [mlaD], MKK62_02760 [mlaD], MKK62_02765 [mlaD], MKK62_02770 [mlaD], MKK62_02775 [mlaD], MKK62_02780 [mlaD], MKK62_03940 [mlaD], MKK62_03945 [mlaD], MKK62_03950 [mlaD], MKK62_03955 [mlaD], MKK62_03960 [mlaD], MKK62_03965 [mlaD], MKK62_09160 [mlaD], MKK62_09165 [mlaD], MKK62_09170 [mlaD], MKK62_09175 [mlaD], MKK62_09180 [mlaD], MKK62_09185 [mlaD], MKK62_23580 [mlaD], MKK62_23585 [mlaD], MKK62_23590 [mlaD], MKK62_23595 [mlaD], MKK62_23600 [mlaD], MKK62_23605 [mlaD], MKK62_24000 [mlaD], MKK62_24005 [mlaD], MKK62_24010 [mlaD], MKK62_24015 [mlaD], MKK62_24020 [mlaD], MKK62_24025 [mlaD]) (relation type not given)
- D-Glucose/D-Mannose is linked to ugpC (relation type not given)
- Biotin is linked to MKK62_09255 [ecfT] (relation type not given)

Genes
- MKK62_08780: sulfate ABC transporter substrate-binding protein [K23163]
- MKK62_24295: sulfate ABC transporter substrate-binding protein [K23163]
- cysW (MKK62_08790): sulfate ABC transporter permease subunit CysW [K02047]
- MKK62_08795: TOBE-like domain-containing protein [K02045; EC 7.3.2.3]
- MKK62_04120: ABC transporter substrate-binding protein [K15553]
- MKK62_08870: ABC transporter substrate-binding protein [K15553]
- MKK62_04130: ABC transporter permease [K15554]
- MKK62_08880: ABC transporter permease [K15554]
- MKK62_04125: ABC transporter ATP-binding protein [K15555; EC 7.6.2.14]
- MKK62_08875: ABC transporter ATP-binding protein [K15555; EC 7.6.2.14]
- modA (MKK62_12330): molybdate ABC transporter substrate-binding protein [K02020]
- MKK62_00820: ABC transporter substrate-binding protein [K05845]
- MKK62_00830: ABC transporter permease [K05846]
- MKK62_00835: ABC transporter permease [K05846]
- MKK62_00825: ABC transporter ATP-binding protein [K05847; EC 7.6.2.9]
- ugpC (MKK62_06485): sn-glycerol-3-phosphate ABC transporter ATP-binding protein UgpC [K10112; EC 7.5.2.-]
- ugpC (MKK62_13055): sn-glycerol-3-phosphate ABC transporter ATP-binding protein UgpC [K10112; EC 7.5.2.-]
- MKK62_06470: extracellular solute-binding protein [K10236]
- MKK62_06475: sugar ABC transporter permease [K10237]
- MKK62_06480: carbohydrate ABC transporter permease [K10238]
- MKK62_01380: MCE family protein [K02067]
- MKK62_01385: virulence factor Mce family protein [K02067]
- MKK62_01390: MCE family protein [K02067]
- MKK62_01395: virulence factor Mce family protein [K02067]
- MKK62_01400: virulence factor Mce family protein [K02067]
- MKK62_01405: MCE family protein [K02067]
- MKK62_02755: MCE family protein [K02067]
- MKK62_02760: MCE family protein [K02067]
- MKK62_02765: MCE family protein [K02067]
- MKK62_02770: virulence factor Mce family protein [K02067]
- MKK62_02775: MCE family protein [K02067]
- MKK62_02780: MCE family protein [K02067]
- MKK62_03940: MCE family protein [K02067]
- MKK62_03945: MCE family protein [K02067]
- MKK62_03950: MCE family protein [K02067]
- MKK62_03955: MCE family protein [K02067]
- MKK62_03960: MCE family protein [K02067]
- MKK62_03965: MCE family protein [K02067]
- MKK62_09160: MCE family protein [K02067]
- MKK62_09165: MCE family protein [K02067]
- MKK62_09170: MCE family protein [K02067]
- MKK62_09175: MCE family protein [K02067]
- MKK62_09180: MCE family protein [K02067]
- MKK62_09185: MCE family protein [K02067]
- MKK62_23580: MCE family protein [K02067]
- MKK62_23585: MCE family protein [K02067]
- MKK62_23590: virulence factor Mce family protein [K02067]
- MKK62_23595: MCE family protein [K02067]
- MKK62_23600: MCE family protein [K02067]
- MKK62_23605: MCE family protein [K02067]
- MKK62_24000: MCE family protein [K02067]
- MKK62_24005: virulence factor Mce family protein [K02067]
- MKK62_24010: virulence factor Mce family protein [K02067]
- MKK62_24015: MCE family protein [K02067]
- MKK62_24020: virulence factor Mce family protein [K02067]
- MKK62_24025: MCE family protein [K02067]
- MKK62_01370: ABC transporter permease [K02066]
- MKK62_01375: ABC transporter permease [K02066]
- MKK62_02745: ABC transporter permease [K02066]
- MKK62_02750: ABC transporter permease [K02066]
- MKK62_03930: ABC transporter permease [K02066]
- MKK62_03935: ABC transporter permease [K02066]
- MKK62_09150: ABC transporter permease [K02066]
- MKK62_09155: ABC transporter permease [K02066]
- MKK62_23610: ABC transporter permease [K02066]
- MKK62_23615: ABC transporter permease [K02066]
- MKK62_20270: ABC transporter ATP-binding protein [K02065]
- pstS (MKK62_03330): phosphate ABC transporter substrate-binding protein PstS [K02040]
- pstS (MKK62_03630): phosphate ABC transporter substrate-binding protein PstS [K02040]
- pstS (MKK62_03650): phosphate ABC transporter substrate-binding protein PstS [K02040]
- pstS (MKK62_18865): phosphate ABC transporter substrate-binding protein PstS [K02040]
- pstS (MKK62_19995): phosphate ABC transporter substrate-binding protein PstS [K02040]
- pstC (MKK62_03335): phosphate ABC transporter permease subunit PstC [K02037]
- pstC (MKK62_03645): phosphate ABC transporter permease subunit PstC [K02037]
- pstA (MKK62_03340): phosphate ABC transporter permease PstA [K02038]
- pstA (MKK62_03640): phosphate ABC transporter permease PstA [K02038]
- pstB (MKK62_03345): phosphate ABC transporter ATP-binding protein PstB [K02036; EC 7.3.2.1]
- MKK62_25505: ABC transporter substrate-binding protein [K01999]
- MKK62_01890: ABC transporter substrate-binding protein [K15580]
- MKK62_01895: ABC transporter permease [K15581]
- MKK62_01900: ABC transporter permease [K15582]
- MKK62_01905: ABC transporter ATP-binding protein [K10823]
- MKK62_07110: ABC transporter family substrate-binding protein [K13889]
- MKK62_07125: ABC transporter permease [K13890]
- MKK62_07120: ABC transporter permease [K13891]
- MKK62_07115: ABC transporter ATP-binding protein [K13892]
- MKK62_09255: energy-coupling factor transporter transmembrane protein EcfT [K16785]
- MKK62_00535: ABC transporter permease [K09690]
- MKK62_00545: ABC transporter ATP-binding protein [K09691; EC 7.5.2.14]
- ftsX (MKK62_17425): permease-like cell division protein FtsX [K09811]
- ftsE (MKK62_17430): cell division ATP-binding protein FtsE [K09812]
- MKK62_08955: ATP-binding cassette domain-containing protein [K14698; EC 7.-.-.-]
- MKK62_08960: ABC transporter ATP-binding protein/permease [K14699; EC 7.-.-.-]
- MKK62_07070: ABC transporter ATP-binding protein/permease [K18887]
- cydC (MKK62_12955): thiol reductant ABC exporter subunit CydC [K16012]
- cydD (MKK62_12960): thiol reductant ABC exporter subunit CydD [K16013]
- MKK62_12185: ABC transporter ATP-binding protein/permease [K02471]
